Valine, leucine and isoleucine degradation - Notothenia coriiceps (black rockcod)
KEGG pathway ncc00280
Organism: Notothenia coriiceps (black rockcod) (Eukaryotes > Animals > Fishes > other Teleostei)
Genes are placed on KEGG's reference pathway by orthology. The organism may not use every step.
Class: Metabolism > Amino acid metabolism

[Leucine degradation, leucine => acetoacetate + acetyl-CoA (module M00036, partly present)]
(1) L-Leucine <=> 4-Methyl-2-oxopentanoate. L-Leucine + 2-Oxoglutarate <=> 4-Methyl-2-oxopentanoate + L-Glutamate (R01090, EC 2.6.1.42). Catalysed by branched-chain amino acid aminotransferase: bcat2 (104954395).
(2) 4-Methyl-2-oxopentanoate + Enzyme N6-(lipoyl)lysine => [Dihydrolipoyllysine-residue (2-methylpropanoyl)transferase] S-(3-methylbutanoyl)dihydrolipoyllysine. 4-Methyl-2-oxopentanoate + Thiamin diphosphate <=> 3-Methyl-1-hydroxybutyl-ThPP + CO2 (R07601, EC 1.2.4.4). Catalysed by 2-oxoisovalerate dehydrogenase E1 component subunit alpha: bckdha (104941573). Then: 3-Methyl-1-hydroxybutyl-ThPP + Enzyme N6-(lipoyl)lysine <=> [Dihydrolipoyllysine-residue (2-methylpropanoyl)transferase] S-(3-methylbutanoyl)dihydrolipoyllysine + Thiamin diphosphate (R07602, EC 1.2.4.4). Catalysed by 2-oxoisovalerate dehydrogenase E1 component subunit alpha: bckdha.
(3) [Dihydrolipoyllysine-residue (2-methylpropanoyl)transferase] S-(3-methylbutanoyl)dihydrolipoyllysine => 3-Methylbutanoyl-CoA + Enzyme N6-(dihydrolipoyl)lysine. Reaction R04097. No gene is listed for this step.
(4) Enzyme N6-(dihydrolipoyl)lysine => Enzyme N6-(lipoyl)lysine. Reaction R07618. No gene is listed for this step.
(5) From the product of step 3: 3-Methylbutanoyl-CoA => 3-Methylcrotonyl-CoA. 3-Methylbutanoyl-CoA + FAD <=> 3-Methylcrotonyl-CoA + FADH2 (R04095, EC 1.3.8.4, 1.3.8.7). Catalysed by acyl-CoA dehydrogenase: acadm (104961847); isovaleryl-CoA dehydrogenase: ivd (104960381).
(6) 3-Methylcrotonyl-CoA => 3-Methylglutaconyl-CoA. ATP + 3-Methylcrotonyl-CoA + HCO3- <=> ADP + Orthophosphate + 3-Methylglutaconyl-CoA (R04138, EC 6.4.1.4). Catalysed by 3-methylcrotonyl-CoA carboxylase alpha subunit: mccc1 (104960971); 3-methylcrotonyl-CoA carboxylase beta subunit: 104940883, mccc2 (104942592).
(7) 3-Methylglutaconyl-CoA <=> (S)-3-Hydroxy-3-methylglutaryl-CoA. Reaction R02085. No gene is listed for this step.
(8) (S)-3-Hydroxy-3-methylglutaryl-CoA => Acetoacetate. (S)-3-Hydroxy-3-methylglutaryl-CoA <=> Acetyl-CoA + Acetoacetate (R01360, EC 4.1.3.4). Catalysed by hydroxymethylglutaryl-CoA lyase: hmgcl (104946720), hmgcll1 (104947213).

[Propanoyl-CoA metabolism, propanoyl-CoA => succinyl-CoA (module M00741, partly present)]
(1) Propanoyl-CoA => (S)-Methylmalonyl-CoA. Reaction R01859. No gene is listed for this step.
(2) (S)-Methylmalonyl-CoA <=> (R)-Methylmalonyl-CoA. (R)-Methylmalonyl-CoA <=> (S)-Methylmalonyl-CoA (R02765, EC 5.1.99.1). Catalysed by methylmalonyl-CoA/ethylmalonyl-CoA epimerase: mcee (104944337).
(3) (R)-Methylmalonyl-CoA <=> Succinyl-CoA (R00833, EC 5.4.99.2). Catalysed by methylmalonyl-CoA mutase: mmut (104958546).

[Further reactions]
* 3-Methyl-2-oxobutanoic acid + Thiamin diphosphate => 2-Methyl-1-hydroxypropyl-ThPP. 3-Methyl-2-oxobutanoic acid + Thiamin diphosphate <=> 2-Methyl-1-hydroxypropyl-ThPP + CO2 (R07599, EC 1.2.4.4). Catalysed by 2-oxoisovalerate dehydrogenase E1 component subunit alpha: bckdha.
* 2-Methyl-1-hydroxypropyl-ThPP + Enzyme N6-(lipoyl)lysine <=> [Dihydrolipoyllysine-residue (2-methylpropanoyl)transferase] S-(2-methylpropanoyl)dihydrolipoyllysine + Thiamin diphosphate (R07600, EC 1.2.4.4). Catalysed by 2-oxoisovalerate dehydrogenase E1 component subunit alpha: bckdha.
* (S)-3-Methyl-2-oxopentanoic acid + Thiamin diphosphate => 2-Methyl-1-hydroxybutyl-ThPP. (S)-3-Methyl-2-oxopentanoic acid + Thiamin diphosphate <=> 2-Methyl-1-hydroxybutyl-ThPP + CO2 (R07603, EC 1.2.4.4). Catalysed by 2-oxoisovalerate dehydrogenase E1 component subunit alpha: bckdha.
* Enzyme N6-(lipoyl)lysine + 2-Methyl-1-hydroxybutyl-ThPP => [Dihydrolipoyllysine-residue (2-methylpropanoyl)transferase] S-(2-methylbutanoyl)dihydrolipoyllysine + Thiamin diphosphate. 2-Methyl-1-hydroxybutyl-ThPP + Enzyme N6-(lipoyl)lysine <=> [Dihydrolipoyllysine-residue (2-methylpropanoyl)transferase] S-(2-methylbutanoyl)dihydrolipoyllysine + Thiamin diphosphate (R07604, EC 1.2.4.4). Catalysed by 2-oxoisovalerate dehydrogenase E1 component subunit alpha: bckdha.
* (S)-2-Methylbutanoyl-CoA => 2-Methylbut-2-enoyl-CoA. (S)-2-Methylbutanoyl-CoA + Acceptor <=> 2-Methylbut-2-enoyl-CoA + Reduced acceptor (R03172, EC 1.3.8.1, 1.3.8.5, 1.3.8.7). Catalysed by butyryl-CoA dehydrogenase: acads (104954167); acyl-CoA dehydrogenase: acadm; short-chain 2-methylacyl-CoA dehydrogenase: acadsb (104954036).
* 2-Methylbut-2-enoyl-CoA => (2S,3S)-3-Hydroxy-2-methylbutanoyl-CoA. (2S,3S)-3-Hydroxy-2-methylbutanoyl-CoA <=> 2-Methylbut-2-enoyl-CoA + H2O (R04204, EC 4.2.1.17). Catalysed by enoyl-CoA hydratase: echs1 (104961349); enoyl-CoA hydratase / 3-hydroxyacyl-CoA dehydrogenase / 3,2-trans-enoyl-CoA isomerase: ehhadh (104957955); enoyl-CoA hydratase / long-chain 3-hydroxyacyl-CoA dehydrogenase: hadhab (104942173).
* (2S,3S)-3-Hydroxy-2-methylbutanoyl-CoA <=> 2-Methylacetoacetyl-CoA. (2S,3S)-3-Hydroxy-2-methylbutanoyl-CoA + NAD+ <=> 2-Methylacetoacetyl-CoA + NADH + H+ (R04203, EC 1.1.1.35). Catalysed by 3-hydroxyacyl-CoA dehydrogenase: hadh (104953566); enoyl-CoA hydratase / 3-hydroxyacyl-CoA dehydrogenase / 3,2-trans-enoyl-CoA isomerase: ehhadh.
* 2-Methylacetoacetyl-CoA => Propanoyl-CoA + Acetyl-CoA. Propanoyl-CoA + Acetyl-CoA <=> CoA + 2-Methylacetoacetyl-CoA (R00927, EC 2.3.1.16). Catalysed by acetyl-CoA acyltransferase 2: acaa2 (104956691); acetyl-CoA acyltransferase: hadhb (104960957); acetyl-CoA acyltransferase 1: acaa1 (104959411).
* Acetyl-CoA <=> Acetoacetyl-CoA. 2 Acetyl-CoA <=> CoA + Acetoacetyl-CoA (R00238, EC 2.3.1.16, 2.3.1.9). Catalysed by acetyl-CoA C-acetyltransferase: acat2 (104947003), acat1 (104950759); acetyl-CoA acyltransferase 2: acaa2; acetyl-CoA acyltransferase: hadhb; acetyl-CoA acyltransferase 1: acaa1.
* Acetyl-CoA + Acetoacetyl-CoA => (S)-3-Hydroxy-3-methylglutaryl-CoA. (S)-3-Hydroxy-3-methylglutaryl-CoA + CoA <=> Acetyl-CoA + H2O + Acetoacetyl-CoA (R01978, EC 2.3.3.10). Catalysed by hydroxymethylglutaryl-CoA synthase: hmgcs1 (104959461).
* 2-Methylpropanoyl-CoA => 2-Methylprop-2-enoyl-CoA. 2-Methylpropanoyl-CoA + Acceptor <=> 2-Methylprop-2-enoyl-CoA + Reduced acceptor (R02661, EC 1.3.8.1, 1.3.8.5, 1.3.8.7, 1.3.99.-). Catalysed by butyryl-CoA dehydrogenase: acads; acyl-CoA dehydrogenase: acadm; short-chain 2-methylacyl-CoA dehydrogenase: acadsb; isobutyryl-CoA dehydrogenase: acad8 (104945312).
* 2-Methylprop-2-enoyl-CoA => (S)-3-Hydroxyisobutyryl-CoA. 2-Methylprop-2-enoyl-CoA + H2O <=> (S)-3-Hydroxyisobutyryl-CoA (R04224, EC 4.2.1.17). Catalysed by enoyl-CoA hydratase: echs1; enoyl-CoA hydratase / 3-hydroxyacyl-CoA dehydrogenase / 3,2-trans-enoyl-CoA isomerase: ehhadh; enoyl-CoA hydratase / long-chain 3-hydroxyacyl-CoA dehydrogenase: hadhab.
* (S)-3-Hydroxyisobutyryl-CoA => (S)-3-Hydroxyisobutyrate. (S)-3-Hydroxyisobutyryl-CoA + H2O <=> CoA + (S)-3-Hydroxyisobutyrate (R05064, EC 3.1.2.4). Catalysed by 3-hydroxyisobutyryl-CoA hydrolase: 104967351.
* (S)-Methylmalonate semialdehyde => Methylmalonate. (S)-Methylmalonate semialdehyde + NAD+ + H2O <=> Methylmalonate + NADH + H+ (R03869, EC 1.2.1.3). Catalysed by aldehyde dehydrogenase (NAD+): 104944191, 104957501, 104957502, aldh3a2b (104958813), 104960140; aldehyde dehydrogenase family 9 member A1: 104949684, aldh9a1 (104957497); aldehyde dehydrogenase family 7 member A1: aldh7a1 (104947674).
* Methylmalonate => (R)-Methylmalonyl-CoA. Methylmalonate + CoA + ATP <=> (R)-Methylmalonyl-CoA + AMP + Diphosphate (R03383, EC 6.2.1.-). Catalysed by malonyl-CoA/methylmalonyl-CoA synthetase: acsf3 (104951573).
* 3-Methylcrotonyl-CoA <=> 3-Hydroxyisovaleryl-CoA. 3-Hydroxyisovaleryl-CoA <=> 3-Methylcrotonyl-CoA + H2O (R04137, EC 4.2.1.17). Catalysed by enoyl-CoA hydratase: echs1; enoyl-CoA hydratase / 3-hydroxyacyl-CoA dehydrogenase / 3,2-trans-enoyl-CoA isomerase: ehhadh; enoyl-CoA hydratase / long-chain 3-hydroxyacyl-CoA dehydrogenase: hadhab.
* Acetoacetate <=> Acetoacetyl-CoA. Succinyl-CoA + Acetoacetate <=> Succinate + Acetoacetyl-CoA (R00410, EC 2.8.3.5). Catalysed by 3-oxoacid CoA-transferase: oxct1a (104943316).
* Acetoacetate => Acetoacetyl-CoA. ATP + Acetoacetate + CoA <=> AMP + Diphosphate + Acetoacetyl-CoA (R01357, EC 6.2.1.16). Catalysed by acetoacetyl-CoA synthetase: 104942019.
* L-Valine <=> 3-Methyl-2-oxobutanoic acid. L-Valine + 2-Oxoglutarate <=> 3-Methyl-2-oxobutanoic acid + L-Glutamate (R01214, EC 2.6.1.42). Catalysed by branched-chain amino acid aminotransferase: bcat2.
* (R)-3-Amino-2-methylpropanoate <=> 2-Methyl-3-oxopropanoate. (R)-3-Amino-2-methylpropanoate + Pyruvate <=> 2-Methyl-3-oxopropanoate + L-Alanine (R02050, EC 2.6.1.40). Catalysed by alanine-glyoxylate transaminase / (R)-3-amino-2-methylpropionate-pyruvate transaminase: 104961016, agxt2 (104961017).
* 2-Methyl-3-oxopropanoate => Propanoyl-CoA. 2-Methyl-3-oxopropanoate + CoA + NAD+ <=> Propanoyl-CoA + CO2 + NADH + H+ (R00922, EC 1.2.1.27). Catalysed by malonate-semialdehyde dehydrogenase (acetylating) / methylmalonate-semialdehyde dehydrogenase: 104960656, 104960918, 104960931.
* L-Isoleucine => (S)-3-Methyl-2-oxopentanoic acid. L-Isoleucine + H2O + Oxygen <=> (S)-3-Methyl-2-oxopentanoic acid + Ammonia + Hydrogen peroxide (R02197, EC 1.4.3.2). Catalysed by L-amino-acid oxidase: 104942625.
* L-Isoleucine <=> (S)-3-Methyl-2-oxopentanoic acid. L-Isoleucine + 2-Oxoglutarate <=> (S)-3-Methyl-2-oxopentanoic acid + L-Glutamate (R02199, EC 2.6.1.42). Catalysed by branched-chain amino acid aminotransferase: bcat2.
